IGHV3-30
Organism: Homo sapiens
Evidence: text mining, prediction, high-throughput screens or automatic expansion of pathway diagrams; not curated as such by hand
Identifier: P01768
Protein name: Immunoglobulin heavy variable 3-30

Text-mined or predicted regulation:
- Transcription factors without a cited paper, each regulates transcription of IGHV3-30: CTCF [PAZAR, DoRothEA confidence D]